# Galactose metabolism - Intestinibacter bartlettii
KEGG pathway ibr00052
Organism: Intestinibacter bartlettii (Prokaryotes > Bacteria > Clostridia > Intestinibacter)
Genes are placed on KEGG's reference pathway by orthology. The organism may not use every step.
Only part of this genome's gene assignments is listed here.
Class: Metabolism > Carbohydrate metabolism

## Reactions
  UDP-alpha-D-galactose <=> UDP-glucose. UDP-glucose <=> UDP-alpha-D-galactose (R00291, EC 5.1.3.2). Catalysed by UDP-glucose 4-epimerase: galE (NQ514_11705).
  D-Tagatose 6-phosphate <=> D-Tagatose 1,6-bisphosphate. D-Tagatose 6-phosphate + ATP <=> D-Tagatose 1,6-bisphosphate + ADP (R03236, EC 2.7.1.11). Catalysed by 6-phosphofructokinase 1: pfkA (NQ514_03215).
  D-Tagatose 1,6-bisphosphate <=> Glycerone phosphate + D-Glyceraldehyde 3-phosphate (R01069, EC 4.1.2.40). Catalysed by tagatose 1,6-diphosphate aldolase GatY/KbaY: fba (NQ514_11540).
  D-Tagatose 6-phosphate <=> D-Tagatose 1,6-bisphosphate. CTP + D-Tagatose 6-phosphate <=> CDP + D-Tagatose 1,6-bisphosphate (R03237, EC 2.7.1.11). Catalysed by 6-phosphofructokinase 1: pfkA.
  D-Tagatose 6-phosphate <=> D-Tagatose 1,6-bisphosphate. UTP + D-Tagatose 6-phosphate <=> UDP + D-Tagatose 1,6-bisphosphate (R03238, EC 2.7.1.11). Catalysed by 6-phosphofructokinase 1: pfkA.
  D-Tagatose 6-phosphate <=> D-Tagatose 1,6-bisphosphate. ITP + D-Tagatose 6-phosphate <=> IDP + D-Tagatose 1,6-bisphosphate (R03239, EC 2.7.1.11). Catalysed by 6-phosphofructokinase 1: pfkA.
  alpha-D-Glucose <=> alpha-D-Glucose 6-phosphate. ATP + alpha-D-Glucose <=> ADP + alpha-D-Glucose 6-phosphate (R01786, EC 2.7.1.2). Catalysed by glucokinase: NQ514_02600, NQ514_02660.
  D-Glucose 1-phosphate <=> UDP-glucose. UTP + D-Glucose 1-phosphate <=> Diphosphate + UDP-glucose (R00289, EC 2.7.7.9). Catalysed by UTP--glucose-1-phosphate uridylyltransferase: galU (NQ514_00155).
  D-Glucose 1-phosphate <=> alpha-D-Glucose 6-phosphate (R00959, EC 5.4.2.2). Catalysed by phosphoglucomutase: NQ514_09090.
